Organism: Glaciecola punicea ACAM 611. Proteins placed by automatic annotation (unreviewed entries).

Sub-pathway: CoA from (R)-pantothenate
Step 1 of 5: pantothenate kinase (EC 2.7.1.33). Genes: coaX (GPUN_2923, H5TFF9)
  (R)-pantothenate + ATP = (R)-4'-phosphopantothenate + ADP + H(+) [RHEA:16373]
Step 3 of 5: phosphopantothenoylcysteine decarboxylase (EC 4.1.1.36); phosphopantothenate--cysteine ligase (CTP) (EC 6.3.2.5). Genes: coaBC (GPUN_2013, H5TCV1)
  N-[(R)-4-phosphopantothenoyl]-L-cysteine + H(+) = (R)-4'-phosphopantetheine + CO2 [RHEA:16793]
  (R)-4'-phosphopantothenate + L-cysteine + CTP = N-[(R)-4-phosphopantothenoyl]-L-cysteine + CMP + diphosphate + H(+) [RHEA:19397]
Step 4 of 5: pantetheine-phosphate adenylyltransferase (EC 2.7.7.3). Genes: coaD (GPUN_2018, H5TCV6)
  (R)-4'-phosphopantetheine + ATP + H(+) = 3'-dephospho-CoA + diphosphate [RHEA:19801]
Step 5 of 5: dephospho-CoA kinase (EC 2.7.1.24). Genes: coaE (GPUN_2292, H5TDN0)
  3'-dephospho-CoA + ATP = ADP + CoA + H(+) [RHEA:18245]

Pathway: coenzyme A biosynthesis (cofactor biosynthesis) in Glaciecola punicea ACAM 611.
